Glycolate biosynthesis in Methylogaea oryzae

Class: Organic acid metabolism. Proteins placed by automatic annotation (unreviewed entries).

Sub-pathway: glycolate from 2-phosphoglycolate
Step 1 of 1: phosphoglycolate phosphatase (EC 3.1.3.18). Genes: gph1 (MoryE10_01190, A0A8D4VKJ0)
  2-phosphoglycolate + H2O = glycolate + phosphate [RHEA:14369]
